Pentose phosphate pathway in Thermaerobacter marianensis DSM 12885

Class: Carbohydrate degradation. Proteins placed by automatic annotation (unreviewed entries).

Sub-pathway: D-glyceraldehyde 3-phosphate and beta-D-fructose 6-phosphate from D-ribose 5-phosphate and D-xylulose 5-phosphate (non-oxidative stage)
Step 2 of 3: transaldolase (EC 2.2.1.2). Genes: tal (Tmar_0150, E6SLK8)
  D-sedoheptulose 7-phosphate + D-glyceraldehyde 3-phosphate = D-erythrose 4-phosphate + beta-D-fructose 6-phosphate [RHEA:17053]
